Lipoprotein biosynthesis (signal peptide cleavage) in Geoalkalibacter subterraneus

Class: Protein modification. Proteins placed by automatic annotation (unreviewed entries).

Other members. Genes: lspA (GSUB_01725, A0A0B5FUJ6)
